CTP biosynthesis via de novo pathway in Flavobacterium indicum GPTSA100-9 = DSM 17447

Class: Pyrimidine metabolism. Proteins placed by automatic annotation (unreviewed entries).

Sub-pathway: UDP from UMP (UMPK route)
Step 1 of 1: UMP kinase (EC 2.7.4.22). Genes: pyrH (KQS_13345, H8XRY2)
  UMP + ATP = UDP + ADP [RHEA:24400]

Sub-pathway: CTP from UDP
Step 2 of 2: CTP synthase (glutamine hydrolyzing) (EC 6.3.4.2). Genes: pyrG (KQS_06515, H8XPI9)
  UTP + L-glutamine + ATP + H2O = CTP + L-glutamate + ADP + phosphate + 2 H(+) [RHEA:26426]
  L-glutamine + H2O = L-glutamate + NH4(+) [RHEA:15889]
  UTP + NH4(+) + ATP = CTP + ADP + phosphate + 2 H(+) [RHEA:16597]
